144184.3 (emmamglass/ProbioticsAndWomensHealth): Alanine, aspartate and glutamate metabolism
Organism: Corynebacterium afermentans subsp. lipophilum
17 reactions and 24 genes.
The model file names no subsystems; reactions are grouped by the subsystem or pathway that their identifiers have in BiGG, VMH, KEGG or MetaCyc, so a group may be only a fragment of its pathway.
The model names genes by KEGG entries, such as cii:CIMIT_03170. These are probably homologs, not this organism's own genes.

1. Succinate-Semialdehyde Dehydrogenase (Nad(P)+) (rxn32195_c), EC 1.2.1.16, 1.2.1.79
   4-Oxobutanoate + H2O + NADP <=> NADPH + Succinate + 2 H+  (cytosol)
   Genes: cii:CIMIT_03170 or cuv:CUREI_08310 or cuv:CUREI_07290

2. Succinate-semialdehyde dehydrogenase (rxn31894_c), EC 1.2.1.16, 1.2.1.24
   H2O + NAD + 4-Oxobutanoate <=> NADH + Succinate + 2 H+  (cytosol)
   Genes: cii:CIMIT_03170 or cuv:CUREI_08310 or cuv:CUREI_07290

3. 2-Oxosuccinamate amidohydrolase (rxn24177_c), EC 3.5.1.-, 3.5.1.3
   2-Oxosuccinamate + H2O <=> NH3 + Oxaloacetate  (cytosol)
   Genes: emt:CPZ25_003180 or hgn:E6W36_08880

4. 2-Oxoglutaramate amidohydrolase (rxn31885_c), EC 3.5.1.-, 3.5.1.111, 3.5.1.3
   2-Oxoglutaramate + H2O <=> NH3 + 2-Oxoglutarate  (cytosol)
   Genes: emt:CPZ25_003180 or hgn:E6W36_08880

5. Glutamate Dehydrogenase 2 (rxn27887_c), EC 1.4.1.3, 1.4.1.4
   H2O + NADP + L-Glutamate <=> NADPH + NH3 + 2-Oxoglutarate + H+  (cytosol)
   Genes: cuv:CUREI_07640 or cti:RALTA_A2889 or don:BSK21_13825

6. GOGAT (rxn27889_c), EC 1.4.1.13
   NADP + 2 L-Glutamate <=> NADPH + 2-Oxoglutarate + L-Glutamine + H+  (cytosol)
   Genes: cti:RALTA_A2889 or don:BSK21_13825

7. ALT (rxn38029_c), EC 2.6.1.2
   2-Oxoglutarate + L-Alanine <=> Pyruvate + L-Glutamate  (cytosol)
   Genes: cuv:CUREI_10270

8. (S)-1-Pyrroline-5-Carboxylate:Nadp+ Oxidoreductase (rxn33563_c), EC 1.5.1.12
   1-Pyrroline-5-carboxylate + 2 H2O + NADP <=> NADPH + L-Glutamate + H+  (cytosol)
   Genes: cgv:CGLAU_07280

9. 1-Pyrroline-5-Carboxylate Dehydrogenase (rxn32901_c), EC 1.5.1.12
   2 H2O + NAD + 1-Pyrroline-5-carboxylate <=> NADH + L-Glutamate + H+  (cytosol)
   Genes: cgv:CGLAU_07280

10. Glutamate-Ammonia Ligase (rxn19836_c), EC 6.3.1.2
   ATP + NH3 + L-Glutamate => ADP + Phosphate + L-Glutamine + H+  (cytosol)
   Genes: cuv:CUREI_08155 or cuv:CUREI_08205

11. AS (rxn38046_c), EC 6.3.5.4
   H2O + ATP + L-Aspartate + L-Glutamine => PPi + AMP + L-Glutamate + 2 H+ + L-Asparagine  (cytosol)
   Genes: mem:Memar_0774 or cuv:CUREI_08065

12. Glucosamine--Fructose-6-Phosphate Aminotransferase (Isomerizing) (rxn32371_c), EC 2.6.1.16
   L-Glutamine + D-fructose-6-phosphate <=> L-Glutamate + D-Glucosamine phosphate  (cytosol)
   Genes: cuv:CUREI_01625

13. ASNN (rxn30618_c), EC 3.5.1.1, 3.5.1.38
   L-Asparagine + H2O => NH3 + L-Aspartate  (cytosol)
   Genes: cuv:CUREI_07845

14. ARGSS (rxn27717_c), EC 6.3.4.5
   Citrulline + ATP + L-Aspartate => L-Argininosuccinate + PPi + AMP + 2 H+  (cytosol)
   Genes: cuv:CUREI_05765

15. 2-(Nomega-L-arginino)succinate arginine-lyase (fumarate-forming) (rxn27716_c), EC 4.3.2.1
   L-Argininosuccinate <=> L-Arginine + Fumarate  (cytosol)
   Genes: cuv:CUREI_05770

16. L-Aspartate ammonia-lyase (rxn00347_c), EC 3.5.1.38, 4.3.1.1
   L-Aspartate <=> NH3 + Fumarate  (cytosol)
   Genes: cuv:CUREI_06170

17. GLUN (rxn30680_c), EC 3.5.1.2, 3.5.1.38, 6.3.5.4
   H2O + L-Glutamine => NH3 + L-Glutamate  (cytosol)
   Genes: haxi:HAALTHF_04080n or cii:CIMIT_06800 or fre:Franean1_0296 or cgv:CGLAU_00220 or cgv:CGLAU_06840